L-tryptophan biosynthesis in Phtheirospermum japonicum

Class: Amino-acid biosynthesis. Proteins placed by automatic annotation (unreviewed entries).

Sub-pathway: L-tryptophan from chorismate
Step 4 of 5: indole-3-glycerol-phosphate synthase (EC 4.1.1.48). Genes: PHJA_000985900 (A0A830BQV1), PHJA_001588800 (A0A830CDQ2), PHJA_002048000 (A0A830CXX6)
  1-(2-carboxyphenylamino)-1-deoxy-D-ribulose 5-phosphate + H(+) = (1S,2R)-1-C-(indol-3-yl)glycerol 3-phosphate + CO2 + H2O [RHEA:23476]
Step 5 of 5: tryptophan synthase (EC 4.2.1.20). Genes: PHJA_000339900 (A0A830B501), PHJA_000607700 (A0A830BHP9), PHJA_000893100 (A0A830BSR9), PHJA_001286200 (A0A830BZW1), PHJA_001143900 (A0A830C6X1), PHJA_001943900 (A0A830CL56), PHJA_001845400 (A0A830CMF6), PHJA_002318400 (A0A830D028)
  (1S,2R)-1-C-(indol-3-yl)glycerol 3-phosphate + L-serine = D-glyceraldehyde 3-phosphate + L-tryptophan + H2O [RHEA:10532]

Not placed at a step:
Other members. Genes: PHJA_000921900 (A0A830BNW6), PHJA_001237100 (A0A830C9N4), PHJA_002395800 (A0A830CPP4)
